# RNA polymerase - Actinobacillus equuli subsp. equuli
KEGG pathway aeu03020
Organism: Actinobacillus equuli subsp. equuli (Prokaryotes > Bacteria > other Gammaproteobacteria > Actinobacillus)
The steps and any description are KEGG's general ones. This genome's genes are matched to them by orthology.
Class: Genetic Information Processing > Transcription

Genes
  rpoB (ACEE_09335): DNA-directed RNA polymerase subunit beta [K03043; EC 2.7.7.6]
  ACEE_09330: DNA-directed RNA polymerase subunit beta' [K03046; EC 2.7.7.6]
  ACEE_08915: DNA-directed RNA polymerase subunit alpha [K03040; EC 2.7.7.6]
  ACEE_08710: DNA-directed RNA polymerase subunit omega [K03060; EC 2.7.7.6]
